FMN biosynthesis in Vibrio galatheae

Class: Cofactor biosynthesis. Proteins placed by automatic annotation (unreviewed entries).

Sub-pathway: FMN from riboflavin (ATP route)
Step 1 of 1: riboflavin kinase (EC 2.7.1.26); FAD synthase (EC 2.7.7.2). Genes: TW81_07960 (A0A0F4NNN1)
  riboflavin + ATP = FMN + ADP + H(+) [RHEA:14357]
  FMN + ATP + H(+) = FAD + diphosphate [RHEA:17237]
